Nucleotide salvage pathway in Porphyromonas gingivalis TDC60
Subsystem of AGORA2 Porphyromonas gingivalis TDC60, a genome-scale metabolic model of Porphyromonas gingivalis TDC60, version 2.01. It holds 3 reactions and 3 genes.
Reactions are grouped by the subsystem they have in other AGORA2 strains.

reaction | equation | compartment | EC | gene rule | PMID
GUAPRT: Guanine Phosphoribosyltransferase | Guanine + 5-Phospho-alpha-D-ribose 1-diphosphate -> GMP + Diphosphate | cytoplasm | 2.4.2.22, 2.4.2.7, 2.4.2.8 | PGTDC60_RS08385 | -
HXPRT: Hypoxanthine Phosphoribosyltransferase (Hypoxanthine) | Hypoxanthine + 5-Phospho-alpha-D-ribose 1-diphosphate -> IMP + Diphosphate | cytoplasm | 2.4.2.8 | PGTDC60_RS08385 | -
UPPRT: uracil phosphoribosyltransferase | 5-Phospho-alpha-D-ribose 1-diphosphate + uracil -> Diphosphate + UMP | cytoplasm | 2.4.2.9 | (WP_013816446.1 or PGTDC60_RS08210) and unknown gene | -